A KEGG organism pathway
Organism: Akanthomyces muscarius (Eukaryotes > Fungi > Ascomycetes > Sordariomycetes)
Genes are placed on KEGG's reference pathway by orthology. The organism may not use every step.

Genes:
- LMH87_011598: hypothetical protein [K03469; EC 3.1.26.4]
- LMH87_004858: hypothetical protein [K07466]
- LMH87_005572: hypothetical protein [K04802]
- LMH87_009199: uncharacterized protein [K10742; EC 5.6.2.3, 3.1.-.-]
- LMH87_004652: hypothetical protein [K04799; EC 3.1.-.-]
- LMH87_011707: hypothetical protein [K10747; EC 6.5.1.1, 6.5.1.6, 6.5.1.7]
- LMH87_009747: hypothetical protein [K02320; EC 2.7.7.7]
- LMH87_002454: hypothetical protein [K02321]
- LMH87_005874: hypothetical protein [K02684; EC 2.7.7.102]
- LMH87_004724: hypothetical protein [K02685]
- LMH87_004339: hypothetical protein [K02327; EC 2.7.7.7]
- LMH87_004350: hypothetical protein [K02328]
- LMH87_000674: hypothetical protein [K03504]
- LMH87_000456: hypothetical protein [K03505]
- LMH87_005432: hypothetical protein [K02324; EC 2.7.7.7]
- LMH87_004060: hypothetical protein [K02325; EC 2.7.7.7]
- LMH87_011947: hypothetical protein [K02540; EC 5.6.2.3]
- LMH87_007019: hypothetical protein [K02541; EC 5.6.2.3]
- LMH87_005092: hypothetical protein [K02212; EC 5.6.2.3]
- LMH87_002465: hypothetical protein [K02209; EC 5.6.2.3]
- LMH87_000684: hypothetical protein [K02542; EC 5.6.2.3]
- LMH87_004097: hypothetical protein [K02210; EC 5.6.2.3]
- LMH87_006648: hypothetical protein [K10739]
- LMH87_010862: hypothetical protein [K10740]
- LMH87_010208: hypothetical protein [K10754]

The pathway described above: DNA replication - Akanthomyces muscarius
KEGG pathway amus03030
Class: Genetic Information Processing > Replication and repair

A complex network of interacting proteins and enzymes is required for DNA replication. Generally, DNA replication follows a multistep enzymatic pathway. At the DNA replication fork, a DNA helicase (DnaB or MCM complex) precedes the DNA synthetic machinery and unwinds the duplex parental DNA in cooperation with the SSB or RPA. On the leading strand, replication occurs continuously in a 5 to 3 direction, whereas on the lagging strand, DNA replication occurs discontinuously by synthesis and joining of short Okazaki fragments. In prokaryotes, the leading strand replication apparatus consists of a DNA polymerase (pol III core), a sliding clamp (beta), and a clamp loader (gamma delta complex). The DNA primase (DnaG) is needed to form RNA primers. Normally, during replication of the lagging-strand DNA template, an RNA primer is removed either by an RNase H or by the 5 to 3 exonuclease activity of DNA pol I, and the DNA ligase joins the Okazaki fragments. In eukaryotes, three DNA polymerases (alpha, delta, and epsilon) have been identified. DNA primase forms a permanent complex with DNA polymerase alpha. PCNA and RFC function as a clamp and a clamp loader. FEN 1 and RNase H1 remove the RNA from the Okazaki fragments and DNA ligase I joins the DNA.
